Polypeptide chain elongation in Scleroderma citrinum Foug A

Class: Protein biosynthesis. Proteins placed by automatic annotation (unreviewed entries).

Member. Genes: SCLCIDRAFT_1221351 (A0A0C2Z058)
  ATP + H2O = ADP + phosphate + H(+) [RHEA:13065]
Other members. Genes: MEF1 (SCLCIDRAFT_1214391, A0A0C3E5J7)
